Organism: Globicatella sulfidifaciens DSM 15739. Proteins placed by automatic annotation (unreviewed entries).

Sub-pathway: 4-methyl-5-(2-phosphoethyl)-thiazole from 5-(2-hydroxyethyl)-4-methylthiazole
Step 1 of 1: hydroxyethylthiazole kinase (EC 2.7.1.50). Genes: thiM (SAMN02746011_00883, A0A1T4KY73)
  5-(2-hydroxyethyl)-4-methylthiazole + ATP = 4-methyl-5-(2-phosphooxyethyl)-thiazole + ADP + H(+) [RHEA:24212]

Sub-pathway: thiamine phosphate from 4-amino-2-methyl-5-diphosphomethylpyrimidine and 4-methyl-5-(2-phosphoethyl)-thiazole
Step 1 of 1: thiamine phosphate synthase (EC 2.5.1.3). Genes: thiE (SAMN02746011_00881, A0A1T4KY22)
  2-[(2R,5Z)-2-carboxy-4-methylthiazol-5(2H)-ylidene]ethyl phosphate + 4-amino-2-methyl-5-(diphosphooxymethyl)pyrimidine + 2 H(+) = thiamine phosphate + CO2 + diphosphate [RHEA:47844]
  2-(2-carboxy-4-methylthiazol-5-yl)ethyl phosphate + 4-amino-2-methyl-5-(diphosphooxymethyl)pyrimidine + 2 H(+) = thiamine phosphate + CO2 + diphosphate [RHEA:47848]
  4-methyl-5-(2-phosphooxyethyl)-thiazole + 4-amino-2-methyl-5-(diphosphooxymethyl)pyrimidine + H(+) = thiamine phosphate + diphosphate [RHEA:22328]

Not placed at a step:
Member: tRNA uracil 4-sulfurtransferase (EC 2.8.1.4). Genes: thiI (SAMN02746011_00865, A0A1T4KX31)
  [ThiI sulfur-carrier protein]-S-sulfanyl-L-cysteine + a uridine in tRNA + 2 reduced [2Fe-2S]-[ferredoxin] + ATP + H(+) = [ThiI sulfur-carrier protein]-L-cysteine + a 4-thiouridine in tRNA + 2 oxidized [2Fe-2S]-[ferredoxin] + AMP + diphosphate [RHEA:24176]
  [ThiS sulfur-carrier protein]-C-terminal Gly-Gly-AMP + S-sulfanyl-L-cysteinyl-[cysteine desulfurase] + AH2 = [ThiS sulfur-carrier protein]-C-terminal-Gly-aminoethanethioate + L-cysteinyl-[cysteine desulfurase] + A + AMP + 2 H(+) [RHEA:43340]
Member: aminopyrimidine aminohydrolase (EC 3.5.99.2). Genes: SAMN02746011_00889 (A0A1T4KYH2)
  4-amino-5-aminomethyl-2-methylpyrimidine + H2O = 4-amino-5-hydroxymethyl-2-methylpyrimidine + NH4(+) [RHEA:31799]
  thiamine + H2O = 5-(2-hydroxyethyl)-4-methylthiazole + 4-amino-5-hydroxymethyl-2-methylpyrimidine + H(+) [RHEA:17509]

Pathway: thiamine diphosphate biosynthesis (cofactor biosynthesis) in Globicatella sulfidifaciens DSM 15739.
